Nitrogen metabolism in Malassezia vespertilionis

Class: Energy metabolism. Proteins placed by automatic annotation (unreviewed entries).

Member: glutamate synthase (NADH) (EC 1.4.1.14). Genes: GLT1 (MVES_000624, A0A2N1JGW7)
  2 L-glutamate + NAD(+) = L-glutamine + 2-oxoglutarate + NADH + H(+) [RHEA:13753]
